Organism: Hortaea werneckii EXF-2000. Proteins placed by automatic annotation (unreviewed entries).

Other members. Genes: BTJ68_14647 (A0A1Z5SMK2), BTJ68_14376 (A0A1Z5SQY0), BTJ68_10552 (A0A1Z5SYF5), BTJ68_10543 (A0A1Z5SYF9), BTJ68_11555 (A0A1Z5T060), BTJ68_10867 (A0A1Z5T0S9), BTJ68_09883 (A0A1Z5T202), BTJ68_10372 (A0A1Z5T517), BTJ68_08243 (A0A1Z5T693), BTJ68_06212 (A0A1Z5T8C5), BTJ68_06379 (A0A1Z5TAL9), BTJ68_04930 (A0A1Z5THR4), BTJ68_06608 (A0A1Z5TI78), BTJ68_06617 (A0A1Z5TIA3), BTJ68_02918 (A0A1Z5TKZ0), BTJ68_01635 (A0A1Z5TR75)

Pathway: L-arabinan degradation (glycan metabolism) in Hortaea werneckii EXF-2000.
